# Ethylbenzene degradation - Neobacillus cucumis
KEGG pathway ncm00642
Organism: Neobacillus cucumis (Prokaryotes > Bacteria > Bacilli > Neobacillus)
Genes are placed on KEGG's reference pathway by orthology. The organism may not use every step.
Only part of this genome's gene assignments is listed here.
Class: Metabolism > Xenobiotics biodegradation and metabolism

Reactions:
  Benzoylacetyl-CoA => Acetyl-CoA + Benzoyl-CoA. Benzoylacetyl-CoA + CoA <=> Benzoyl-CoA + Acetyl-CoA (R05506, EC 2.3.1.16). Catalysed by acetyl-CoA acyltransferase: QNK12_03760, QNK12_26375.
